OSBPL2
Organism: Homo sapiens
Evidence: text mining, prediction, high-throughput screens or automatic expansion of pathway diagrams; not curated as such by hand
Identifier: Q9H1P3
Protein name: Oxysterol-binding protein-related protein 2

Text-mined or predicted regulation:
Transcription factors without a cited paper, each regulates transcription of OSBPL2: CEBPZ, CLOCK, CUX1, FOXK2, HBP1, HSF1, IRF3, KLF1, MBD3, MYC, NFYA, NFYB, NR2F1, SREBF2, TP63, ZNF592 [ReMap, DoRothEA confidence D]; CTCF, E2F1, ESR1, ETS1, FOS, FOXA1, FOXP1, GATA3, MITF, TFAP2C, ZNF263 [PAZAR, DoRothEA confidence D]; EGR1, HNF4A [JASPAR, PAZAR, DoRothEA confidence C]; PAX5, PBX3, SP1 [ENCODE-proximal]